Organism: Carpinus fangiana
Source: MapMan bin assignment (PLAZA 5.0)

Genes assigned to this bin (9):
Cfa013265 Cfa023934 Cfa007506 Cfa003448 Cfa011080 Cfa001901 Cfa020865 Cfa019010 Cfa013404

MapMan bin: Solute transport > primary active transport > P-type ATPase superfamily > P3 family > P3A-type proton-translocating ATPase (AHA)
Identifier: 24.1.2.3.1
Parent bin: Solute transport > primary active transport > P-type ATPase superfamily > P3 family
